Organism: Streptomyces ferrugineus. Proteins placed by automatic annotation (unreviewed entries).

Member. Genes: hypF (IM697_26275, A0A7M2SCG2)
  C-terminal L-cysteinyl-[HypE protein] + carbamoyl phosphate + ATP + H2O = C-terminal S-carboxamide-L-cysteinyl-[HypE protein] + AMP + phosphate + diphosphate + H(+) [RHEA:55636]

Pathway: [NiFe] hydrogenase maturation (protein modification) in Streptomyces ferrugineus.
